L-serine biosynthesis in Aeromicrobium choanae

Class: Amino-acid biosynthesis. Proteins placed by automatic annotation (unreviewed entries).

Sub-pathway: L-serine from 3-phospho-D-glycerate
Step 1 of 3: phosphoglycerate dehydrogenase (EC 1.1.1.95); 2-oxoglutarate reductase (EC 1.1.1.399). Genes: SAMN06295964_1636 (A0A1T4YZT3)
  (2R)-3-phosphoglycerate + NAD(+) = 3-phosphooxypyruvate + NADH + H(+) [RHEA:12641]
  (R)-2-hydroxyglutarate + NAD(+) = 2-oxoglutarate + NADH + H(+) [RHEA:49612]
Step 2 of 3: phosphoserine transaminase (EC 2.6.1.52). Genes: serC (SAMN06295964_1994, A0A1T4Z222)
  O-phospho-L-serine + 2-oxoglutarate = 3-phosphooxypyruvate + L-glutamate [RHEA:14329]
  4-(phosphooxy)-L-threonine + 2-oxoglutarate = (R)-3-hydroxy-2-oxo-4-phosphooxybutanoate + L-glutamate [RHEA:16573]
Step 3 of 3: phosphoserine phosphatase (EC 3.1.3.3). Genes: SAMN06295964_0026 (A0A1T4YM92)
  O-phospho-D-serine + H2O = D-serine + phosphate [RHEA:24873]
  O-phospho-L-serine + H2O = L-serine + phosphate [RHEA:21208]
